Organism: Beta vulgaris subsp. vulgaris
Source: MapMan bin assignment (MapMan store resource 534)

Component APC3 (2):
bv5_112970_tddz, bv8_197920_ekmt

Component APC6 (1):
bv4_085610_ikwo

Component APC7 (1):
bv_003820_kwze

Component APC8 (1):
bv5_116090_akaz

MapMan bin: Cell division > cell cycle organisation > metaphase to anaphase transition > Anaphase-Promoting Complex/Cyclosome (APC/C)-dependent ubiquitination > APC/C E3 ubiquitin protein ligase complex > arc lamp subcomplex
Identifier: 13.2.4.1.1.2
Parent bin: Cell division > cell cycle organisation > metaphase to anaphase transition > Anaphase-Promoting Complex/Cyclosome (APC/C)-dependent ubiquitination > APC/C E3 ubiquitin protein ligase complex
Child terms with annotated genes: Cell division > cell cycle organisation > metaphase to anaphase transition > Anaphase-Promoting Complex/Cyclosome (APC/C)-dependent ubiquitination > APC/C E3 ubiquitin protein ligase complex > arc lamp subcomplex > component APC3 (2); Cell division > cell cycle organisation > metaphase to anaphase transition > Anaphase-Promoting Complex/Cyclosome (APC/C)-dependent ubiquitination > APC/C E3 ubiquitin protein ligase complex > arc lamp subcomplex > component APC6 (1); Cell division > cell cycle organisation > metaphase to anaphase transition > Anaphase-Promoting Complex/Cyclosome (APC/C)-dependent ubiquitination > APC/C E3 ubiquitin protein ligase complex > arc lamp subcomplex > component APC7 (1); Cell division > cell cycle organisation > metaphase to anaphase transition > Anaphase-Promoting Complex/Cyclosome (APC/C)-dependent ubiquitination > APC/C E3 ubiquitin protein ligase complex > arc lamp subcomplex > component APC8 (1)
